5-phospho-alpha-D-ribose 1-diphosphate biosynthesis in Ethanoligenens harbinense YUAN-3

Class: Metabolic intermediate biosynthesis. Proteins placed by automatic annotation (unreviewed entries).

Sub-pathway: 5-phospho-alpha-D-ribose 1-diphosphate from D-ribose 5-phosphate (route I)
Step 1 of 1: ribose-phosphate diphosphokinase (EC 2.7.6.1). Genes: prs (Ethha_2082, E6U3J9)
  D-ribose 5-phosphate + ATP = 5-phospho-alpha-D-ribose 1-diphosphate + AMP + H(+) [RHEA:15609]
